Pathway: Carotenoid biosynthesis - Nanohaloarchaea archaeon SG9
KEGG pathway nac00906
Organism: Nanohaloarchaea archaeon SG9 (Prokaryotes > Archaea > Methanobacteriota > unclassified Nanohaloarchaea)
Projected from a reference pathway through KEGG orthologs, so not all of it need apply to this organism.
Class: Metabolism > Metabolism of terpenoids and polyketides

[Reactions]
* Bisanhydrobacterioruberin => Monoanhydrobacterioruberin. Monoanhydrobacterioruberin <=> Bisanhydrobacterioruberin + H2O (R12712, EC 4.2.1.161). Catalysed by bisanhydrobacterioruberin hydratase: AQV86_03665.
* Monoanhydrobacterioruberin => Bacterioruberin. Bacterioruberin <=> Monoanhydrobacterioruberin + H2O (R12711, EC 4.2.1.161). Catalysed by bisanhydrobacterioruberin hydratase: AQV86_03665.
